Organism: Pseudoclavibacter helvolus. Proteins placed by automatic annotation (unreviewed entries).

Sub-pathway: chorismate from D-erythrose 4-phosphate and phosphoenolpyruvate
Step 1 of 7: 3-deoxy-7-phosphoheptulonate synthase (EC 2.5.1.54). Genes: FHX72_000498 (A0A7W4YEW4)
  D-erythrose 4-phosphate + phosphoenolpyruvate + H2O = 7-phospho-2-dehydro-3-deoxy-D-arabino-heptonate + phosphate [RHEA:14717]
Step 2 of 7: 3-dehydroquinate synthase (EC 4.2.3.4). Genes: aroB (FHX72_000685, A0A7W4ULF9)
  7-phospho-2-dehydro-3-deoxy-D-arabino-heptonate = 3-dehydroquinate + phosphate [RHEA:21968]
Step 3 of 7: 3-dehydroquinate dehydratase (EC 4.2.1.10). Genes: aroQ (FHX72_000680, A0A7W4YEI8)
  3-dehydroquinate = 3-dehydroshikimate + H2O [RHEA:21096]
Step 5 of 7: shikimate kinase (EC 2.7.1.71). Genes: aroK (FHX72_000686, A0A7W4ULB6)
  shikimate + ATP = 3-phosphoshikimate + ADP + H(+) [RHEA:13121]
Step 6 of 7: 3-phosphoshikimate 1-carboxyvinyltransferase (EC 2.5.1.19). Genes: aroA (FHX72_001043, A0A7W4UM09)
  3-phosphoshikimate + phosphoenolpyruvate = 5-O-(1-carboxyvinyl)-3-phosphoshikimate + phosphate [RHEA:21256]
Step 7 of 7: chorismate synthase (EC 4.2.3.5). Genes: aroC (FHX72_000687, A0A7W4ULC7)
  5-O-(1-carboxyvinyl)-3-phosphoshikimate = chorismate + phosphate [RHEA:21020]

Pathway: chorismate biosynthesis (metabolic intermediate biosynthesis) in Pseudoclavibacter helvolus.
